# Glycerophospholipid metabolism - Nasonia vitripennis (jewel wasp)
KEGG pathway nvi00564
Organism: Nasonia vitripennis (jewel wasp) (Eukaryotes > Animals > Insects > Hymenoptera)
Projected from a reference pathway through KEGG orthologs, so not all of it need apply to this organism.
Class: Metabolism > Lipid metabolism

Phosphatidylcholine (PC) biosynthesis, choline => PC (module M00090, complete in this genome)
(1) Choline => Choline phosphate. ATP + Choline <=> ADP + Choline phosphate (R01021, EC 2.7.1.32). Catalysed by choline/ethanolamine kinase: 100119940.
(2) Choline phosphate => CDP-choline. CTP + Choline phosphate <=> Diphosphate + CDP-choline (R01890, EC 2.7.7.15). Catalysed by choline-phosphate cytidylyltransferase: 100121773.
(3) CDP-choline => Phosphatidylcholine. CDP-choline + 1,2-Diacyl-sn-glycerol <=> CMP + Phosphatidylcholine (R01321, EC 2.7.8.2). Catalysed by choline/ethanolamine phosphotransferase: bbc (100118853).

Phosphatidylethanolamine (PE) biosynthesis, ethanolamine => PE (module M00092, complete in this genome)
(1) Ethanolamine => Ethanolamine phosphate. ATP + Ethanolamine <=> ADP + Ethanolamine phosphate (R01468, EC 2.7.1.82). Catalysed by ethanolamine kinase: eas (100114491); choline/ethanolamine kinase: 100119940.
(2) Ethanolamine phosphate => CDP-ethanolamine. CTP + Ethanolamine phosphate <=> Diphosphate + CDP-ethanolamine (R02038, EC 2.7.7.14). Catalysed by ethanolamine-phosphate cytidylyltransferase: Pect (100117898).
(3) CDP-ethanolamine => Phosphatidylethanolamine. CDP-ethanolamine + 1,2-Diacyl-sn-glycerol <=> CMP + Phosphatidylethanolamine (R02057, EC 2.7.8.1). Catalysed by ethanolaminephosphotransferase: 100114778; choline/ethanolamine phosphotransferase: bbc.

Phosphatidylethanolamine (PE) biosynthesis, PA => PS => PE (module M00093, partly present)
(1) Phosphatidate => CDP-diacylglycerol. CTP + Phosphatidate <=> Diphosphate + CDP-diacylglycerol (R01799, EC 2.7.7.41). Catalysed by phosphatidate cytidylyltransferase: Cds (100115960).
(2) CDP-diacylglycerol => Phosphatidylserine. Reaction R01800. No gene is listed for this step.
(3) Phosphatidylserine => Phosphatidylethanolamine. Phosphatidylserine <=> Phosphatidylethanolamine + CO2 (R02055, EC 4.1.1.65). Catalysed by phosphatidylserine decarboxylase: Pisd (100123766).

Further reactions
  Choline => Acetylcholine. Acetyl-CoA + Choline <=> CoA + Acetylcholine (R01023, EC 2.3.1.6). Catalysed by choline O-acetyltransferase: ChAT (100121638).
  Acetylcholine => Choline. Acetylcholine + H2O <=> Choline + Acetate (R01026, EC 3.1.1.7). Catalysed by acetylcholinesterase: 100115855, 100119296, 100121967, 100122334.
  Phosphatidylcholine => Phosphatidate. Phosphatidylcholine + H2O <=> Phosphatidate + Choline (R01310, EC 3.1.4.4). Catalysed by phospholipase D1/2: Pld (100123116).
  Phosphatidate => 1,2-Diacyl-sn-glycerol. Phosphatidate + H2O <=> 1,2-Diacyl-sn-glycerol + Orthophosphate (R02239, EC 3.1.3.4). Catalysed by phospholipid phosphatase: wun (100121847), 100122193; phosphatidate phosphatase LPIN: Lpin (100115448); diacylglycerol diphosphate phosphatase / phosphatidate phosphatase: 100123004.
  1,2-Diacyl-sn-glycerol => Phosphatidate. ATP + 1,2-Diacyl-sn-glycerol <=> ADP + Phosphatidate (R02240, EC 2.7.1.107). Catalysed by diacylglycerol kinase (ATP): Dgk (100116104), rdgA (100120648), 100120935, Dgkepsilon (100121043), 100121318.
  Phosphatidylcholine => 1-Acyl-sn-glycero-3-phosphocholine. Phosphatidylcholine + H2O <=> 1-Acyl-sn-glycero-3-phosphocholine + Fatty acid (R01315, EC 3.1.1.4). Catalysed by secretory phospholipase A2: GXIVsPLA2 (100116717), 100117598, GIIIspla2 (100117899), 100118491; phospholipase B1, membrane-associated: 100121946; calcium-independent phospholipase A2: 100121363.
  1-Acyl-sn-glycero-3-phosphocholine => Phosphatidylcholine. Acyl-CoA + 1-Acyl-sn-glycero-3-phosphocholine <=> CoA + Phosphatidylcholine (R01318, EC 2.3.1.23). Catalysed by lysophosphatidylcholine acyltransferase / lyso-PAF acetyltransferase: LPCAT (100120270); lysophospholipid acyltransferase 5: nes (100121021).
  1-Acyl-sn-glycero-3-phosphocholine => sn-Glycero-3-phosphocholine. 1-Acyl-sn-glycero-3-phosphocholine + H2O <=> sn-Glycero-3-phosphocholine + Fatty acid (R02746, EC 3.1.1.5). Catalysed by lysophospholipase III: 100123760; phospholipase B1, membrane-associated: 100121946; lysophospholipid hydrolase: sws (100121490).
  sn-Glycero-3-phosphocholine => sn-Glycerol 3-phosphate + Choline. sn-Glycero-3-phosphocholine + H2O <=> Choline + sn-Glycerol 3-phosphate (R01030, EC 3.1.4.2). Catalysed by glycerophosphocholine phosphodiesterase GPCPD1: 100118232.
  sn-Glycerol 3-phosphate <=> Glycerone phosphate. sn-Glycerol 3-phosphate + NAD+ <=> Glycerone phosphate + NADH + H+ (R00842, EC 1.1.1.8). Catalysed by glycerol-3-phosphate dehydrogenase (NAD+): Gpdh1 (100123687).
  Glycerone phosphate => Acylglycerone phosphate. Acyl-CoA + Glycerone phosphate <=> CoA + Acylglycerone phosphate (R01013, EC 2.3.1.42). Catalysed by glyceronephosphate O-acyltransferase: Dhap-at (100115025).
  1-Acyl-sn-glycerol 3-phosphate => Phosphatidate. Phosphatidate + CoA <=> 1-Acyl-sn-glycerol 3-phosphate + Acyl-CoA (R02241, EC 2.3.1.51). Catalysed by lysophosphatidate acyltransferase: 100118141, Agpat1 (100680260); lysocardiolipin and lysophospholipid acyltransferase: 100119330; lysophospholipid acyltransferase 1/2: oys (100122683); lysophosphatidic acid acyltransferase / lysophosphatidylinositol acyltransferase: 100123561.
  sn-Glycerol 3-phosphate <=> Glycerone phosphate. sn-Glycerol 3-phosphate + FAD <=> Glycerone phosphate + FADH2 (R00848, EC 1.1.5.3). Catalysed by glycerol-3-phosphate dehydrogenase: Gpo1 (100113822).
  sn-Glycerol 3-phosphate => 1-Acyl-sn-glycerol 3-phosphate. sn-Glycerol 3-phosphate + Acyl-CoA <=> 1-Acyl-sn-glycerol 3-phosphate + CoA (R00851, EC 2.3.1.15). Catalysed by glycerol-3-phosphate O-acyltransferase 1/2: mino (100116829); glycerol-3-phosphate O-acyltransferase 3/4: Gpat4 (100121836).
  Phosphatidylcholine => Phosphatidylserine. Phosphatidylcholine + L-Serine <=> Phosphatidylserine + Choline (R07377). Catalysed by phosphatidylserine synthase 1: l(3)77CDf (107981702).
  2-Acyl-sn-glycero-3-phosphocholine => sn-Glycero-3-phosphocholine. 2-Acyl-sn-glycero-3-phosphocholine + H2O <=> sn-Glycero-3-phosphocholine + Fatty acid (R02747, EC 3.1.1.5). Catalysed by lysophospholipase II: Apt1 (100113538); phospholipase B1, membrane-associated: 100121946; lysophospholipid hydrolase: sws.
  Phosphatidylethanolamine => Phosphatidate. Phosphatidylethanolamine + H2O <=> Ethanolamine + Phosphatidate (R02051, EC 3.1.4.4). Catalysed by phospholipase D1/2: Pld.
  Phosphatidylethanolamine => Ethanolamine phosphate + 1,2-Diacyl-sn-glycerol. Phosphatidylethanolamine + H2O <=> 1,2-Diacyl-sn-glycerol + Ethanolamine phosphate (R02052, EC 3.1.4.62). Catalysed by sphingomyelin synthase / ceramide phosphoethanolamine synthase / phosphatidylethanolamine phospholipase C: 100120614; ceramide phosphoethanolamine synthase / phosphatidylethanolamine phospholipase C: SMSr (100117750).
  Ethanolamine phosphate => Acetaldehyde. Ethanolamine phosphate + H2O <=> Acetaldehyde + Ammonia + Orthophosphate (R00748, EC 4.2.3.2). Catalysed by ethanolamine-phosphate phospho-lyase: 100122119.
  Phosphatidylethanolamine => 1-Acyl-sn-glycero-3-phosphoethanolamine. Phosphatidylethanolamine + H2O <=> 1-Acyl-sn-glycero-3-phosphoethanolamine + Fatty acid (R02053, EC 3.1.1.4). Catalysed by secretory phospholipase A2: GXIVsPLA2, 100117598, GIIIspla2, 100118491; phospholipase B1, membrane-associated: 100121946; calcium-independent phospholipase A2: 100121363.
  1-Acyl-sn-glycero-3-phosphoethanolamine => sn-Glycero-3-phosphoethanolamine. 1-Acyl-sn-glycero-3-phosphoethanolamine + H2O <=> Fatty acid + sn-Glycero-3-phosphoethanolamine (R03416, EC 3.1.1.5). Catalysed by phospholipase B1, membrane-associated: 100121946; lysophospholipid hydrolase: sws.
  sn-Glycero-3-phosphoethanolamine => Ethanolamine + sn-Glycerol 3-phosphate. sn-Glycero-3-phosphoethanolamine + H2O <=> Ethanolamine + sn-Glycerol 3-phosphate (R01470, EC 3.1.4.2). Catalysed by glycerophosphocholine phosphodiesterase GPCPD1: 100118232.
  1-Acyl-sn-glycero-3-phosphoethanolamine => Phosphatidylethanolamine. Phosphatidylethanolamine + CoA <=> 1-Acyl-sn-glycero-3-phosphoethanolamine + Acyl-CoA (R04480, EC 2.3.1.23). Catalysed by lysophospholipid acyltransferase 5: nes; lysophospholipid acyltransferase 1/2: oys.
  2-Acyl-sn-glycero-3-phosphoethanolamine => sn-Glycero-3-phosphoethanolamine. 2-Acyl-sn-glycero-3-phosphoethanolamine + H2O <=> Fatty acid + sn-Glycero-3-phosphoethanolamine (R03417, EC 3.1.1.5). Catalysed by lysophospholipase II: Apt1; phospholipase B1, membrane-associated: 100121946; lysophospholipid hydrolase: sws.
  CDP-diacylglycerol => Phosphatidylglycerophosphate. CDP-diacylglycerol + sn-Glycerol 3-phosphate <=> CMP + Phosphatidylglycerophosphate (R01801, EC 2.7.8.5). Catalysed by CDP-diacylglycerol---glycerol-3-phosphate 3-phosphatidyltransferase: PGS1 (100121909).
  CDP-diacylglycerol + Phosphatidylglycerol => Cardiolipin. Phosphatidylglycerol + CDP-diacylglycerol <=> Cardiolipin + CMP (R02030, EC 2.7.8.41). Catalysed by cardiolipin synthase (CMP-forming): CLS (100123414).
  Monolysocardiolipin => Cardiolipin. Acyl-CoA + Monolysocardiolipin <=> CoA + Cardiolipin (R09037, EC 2.3.1.-). Catalysed by monolysocardiolipin acyltransferase: Taz (100115240); lysocardiolipin and lysophospholipid acyltransferase: 100119330.
  CDP-diacylglycerol => 1-Phosphatidyl-D-myo-inositol. CDP-diacylglycerol + myo-Inositol <=> CMP + 1-Phosphatidyl-D-myo-inositol (R01802, EC 2.7.8.11). Catalysed by CDP-diacylglycerol--inositol 3-phosphatidyltransferase: Pis (103317958).
  1-Acylglycerophosphoinositol => 1-Phosphatidyl-D-myo-inositol. Acyl-CoA + 1-Acylglycerophosphoinositol <=> CoA + 1-Phosphatidyl-D-myo-inositol (R09034, EC 2.3.1.-). Catalysed by lysocardiolipin and lysophospholipid acyltransferase: 100119330; lysophospholipid acyltransferase 7: frj (100119017); lysophosphatidic acid acyltransferase / lysophosphatidylinositol acyltransferase: 100123561.
  1-Acyl-sn-glycero-3-phosphoserine => Phosphatidylserine. Acyl-CoA + 1-Acyl-sn-glycero-3-phosphoserine <=> CoA + Phosphatidylserine (R09035, EC 2.3.1.-). Catalysed by lysophospholipid acyltransferase 5: nes; lysophospholipid acyltransferase 1/2: oys.
  1-Acyl-sn-glycero-3-phosphoglycerol => Phosphatidylglycerol. Acyl-CoA + 1-Acyl-sn-glycero-3-phosphoglycerol <=> CoA + Phosphatidylglycerol (R09036, EC 2.3.1.-). Catalysed by lysophosphatidylcholine acyltransferase / lyso-PAF acetyltransferase: LPCAT; lysocardiolipin and lysophospholipid acyltransferase: 100119330; lysophosphatidylglycerol acyltransferase 1: 100116196.

Modules complete in this genome
  Phosphatidylcholine (PC) biosynthesis, choline => PC (M00090)
  Phosphatidylethanolamine (PE) biosynthesis, ethanolamine => PE (M00092)
